One subsystem of AGORA2 Streptococcus peroris ATCC 700780, a genome-scale metabolic model of Streptococcus peroris ATCC 700780, version 2.01: 135 reactions and 91 genes.

1. 2-Demethylmenaquinone 8 uptake via ABC transporter
   2-Demethylmenaquinone 8 [extracellular space] + ATP [cytosol] + H2O [cytosol] -> 2-Demethylmenaquinone 8 [cytosol] + ADP [cytosol] + H+ [cytosol] + phosphate [cytosol]

2. L-Dopa transport in via proton symport
   L-dopa [extracellular space] + H+ [extracellular space] -> L-dopa [cytosol] + H+ [cytosol]

3. L-Dopa transport in via proton symport
   5-hydroxy-L-tryptophan [extracellular space] + H+ [extracellular space] -> 5-hydroxy-L-tryptophan [cytosol] + H+ [cytosol]

4. Acetaldehyde Reversible Transport
   Acetaldehyde [extracellular space] <-> Acetaldehyde [cytosol]
   MetaNetX MNXR95212

5. N-Acetyl-D-glucosamine transport via PEP:Pyr PTS, EC 2.7.1.69
   N-acetyl-D-glucosamine [extracellular space] + Phosphoenolpyruvate [cytosol] -> N-acetyl-D-glucosamine 6-phosphate(2-) [cytosol] + Pyruvate [cytosol]
   Genes: g.3605.peg.260 and unknown genes
   MetaNetX MNXR81468

6. R acetoin diffusion
   (R)-Acetoin [extracellular space] <-> (R)-Acetoin [cytosol]

7. acetate transporter
   Acetate [extracellular space] <-> Acetate [cytosol]

8. Adenosylcobalamin transport via ABC system
   Adenosylcobalamin [extracellular space] + ATP [cytosol] + H2O [cytosol] -> Adenosylcobalamin [cytosol] + ADP [cytosol] + H+ [cytosol] + phosphate [cytosol]
   Genes: 888746.3.327_55.peg or 888746.3.328_54.peg or 888746.3.329_56.peg
   MetaNetX MNXR79875

9. L-alanyl-L-aspartate transport via ABC system
   L-alanyl-L-aspartate [extracellular space] + ATP [cytosol] + H2O [cytosol] -> ADP [cytosol] + L-alanyl-L-aspartate [cytosol] + H+ [cytosol] + phosphate [cytosol]
   Genes: g.3605.peg.1283 or g.3605.peg.1409 or g.3605.peg.1203 or (g.3605.peg.1576 or g.3605.peg.1186 or g.3605.peg.42 or g.3605.peg.337)
   MetaNetX MNXR66728

10. L-alanyl-L-glutamine transport via ABC system
   L-alanyl-L-glutamine [extracellular space] + ATP [cytosol] + H2O [cytosol] -> ADP [cytosol] + L-alanyl-L-glutamine [cytosol] + H+ [cytosol] + phosphate [cytosol]
   Genes: g.3605.peg.1283 or g.3605.peg.1409 or g.3605.peg.1203 or (g.3605.peg.1576 or g.3605.peg.1186 or g.3605.peg.42 or g.3605.peg.337)
   MetaNetX MNXR66733

11. L-alanyl-L-glutamate transport via ABC system
   L-alanyl-L-glutamate [extracellular space] + ATP [cytosol] + H2O [cytosol] -> ADP [cytosol] + L-alanyl-L-glutamate [cytosol] + H+ [cytosol] + phosphate [cytosol]
   Genes: g.3605.peg.1283 or g.3605.peg.1409 or g.3605.peg.1203 or (g.3605.peg.42 or g.3605.peg.337 or g.3605.peg.1186 or g.3605.peg.1576)
   MetaNetX MNXR27782

12. L-alanylglycine transport via ABC system
   L-alanylglycine [extracellular space] + ATP [cytosol] + H2O [cytosol] -> ADP [cytosol] + L-alanylglycine [cytosol] + H+ [cytosol] + phosphate [cytosol]
   Genes: g.3605.peg.1283 or g.3605.peg.1409 or g.3605.peg.1203 or (g.3605.peg.337 or g.3605.peg.42 or g.3605.peg.1186 or g.3605.peg.1576)
   MetaNetX MNXR66734

13. L-alanyl-L-histidine transport via ABC system
   L-alanyl-L-histidine [extracellular space] + ATP [cytosol] + H2O [cytosol] -> ADP [cytosol] + L-alanyl-L-histidine [cytosol] + H+ [cytosol] + phosphate [cytosol]
   Genes: g.3605.peg.1283 or g.3605.peg.1409 or g.3605.peg.1203 or (g.3605.peg.1576 or g.3605.peg.1186 or g.3605.peg.337 or g.3605.peg.42)
   MetaNetX MNXR66735

14. L-alanyl-L-leucine transport via ABC system
   L-alanyl-L-leucine [extracellular space] + ATP [cytosol] + H2O [cytosol] -> ADP [cytosol] + L-alanyl-L-leucine [cytosol] + H+ [cytosol] + phosphate [cytosol]
   Genes: g.3605.peg.1283 or g.3605.peg.1409 or g.3605.peg.1203 or (g.3605.peg.42 or g.3605.peg.337 or g.3605.peg.1576 or g.3605.peg.1186)
   MetaNetX MNXR66736

15. L-alanyl-L-threonine transport via ABC system
   L-alanyl-L-threonine [extracellular space] + ATP [cytosol] + H2O [cytosol] -> ADP [cytosol] + L-alanyl-L-threonine [cytosol] + H+ [cytosol] + phosphate [cytosol]
   Genes: g.3605.peg.1283 or g.3605.peg.1409 or g.3605.peg.1203 or (g.3605.peg.42 or g.3605.peg.337 or g.3605.peg.1576 or g.3605.peg.1186)
   MetaNetX MNXR79909

16. arbutin transport via PEP:Pyr PTS
   Arbutin [extracellular space] + Phosphoenolpyruvate [cytosol] -> Arbutin 6-phosphate [cytosol] + Pyruvate [cytosol]
   Genes: unknown genes and g.3605.peg.260 and unknown gene
   MetaNetX MNXR27756

17. L-arabinose transport via ABC system, EC 3.6.3.17
   L-arabinose [extracellular space] + ATP [cytosol] + H2O [cytosol] -> ADP [cytosol] + L-arabinose [cytosol] + H+ [cytosol] + phosphate [cytosol]
   Genes: g.3605.peg.555
   MetaNetX MNXR774

18. L-arginine transport via ABC system, EC 3.6.3.21
   L-arginine [extracellular space] + ATP [cytosol] + H2O [cytosol] -> ADP [cytosol] + L-arginine [cytosol] + H+ [cytosol] + phosphate [cytosol]
   Genes: 888746.3.1071_30.peg or 888746.3.312_30.peg
   MetaNetX MNXR785

19. Biotin transport via ABC system
   ATP [cytosol] + Biotin [extracellular space] + H2O [cytosol] -> ADP [cytosol] + Biotin [cytosol] + H+ [cytosol] + phosphate [cytosol]
   Genes: 888746.3.223_16.peg
   MetaNetX MNXR27598

20. Calcium transport via proton antiport, irreversible
   calcium(2+) [extracellular space] + H+ [cytosol] -> calcium(2+) [cytosol] + H+ [extracellular space]
   MetaNetX MNXR1036

21. Cob(1)alamin transport via ABC system, EC 3.6.3.33
   ATP [cytosol] + Cob(I)alamin [extracellular space] + H2O [cytosol] -> ADP [cytosol] + Cob(I)alamin [cytosol] + H+ [cytosol] + phosphate [cytosol]
   Genes: unknown gene and g.3605.peg.830 and g.3605.peg.800 and g.3605.peg.699
   MetaNetX MNXR81871

22. Cob(II)alamin transport via ABC system
   ATP [cytosol] + Cob(II)alamin [extracellular space] + H2O [cytosol] -> ADP [cytosol] + Cob(II)alamin [cytosol] + H+ [cytosol] + phosphate [cytosol]
   Genes: g.3605.peg.830 and g.3605.peg.699 and g.3605.peg.800
   MetaNetX MNXR79901

23. cadmium transport out via ABC system, EC 3.6.3.3, 3.6.3.46
   ATP [cytosol] + Cadmium [cytosol] + H2O [cytosol] -> ADP [cytosol] + Cadmium [extracellular space] + H+ [cytosol] + phosphate [cytosol]
   Genes: g.3605.peg.856 or g.3605.peg.976
   MetaNetX MNXR19981

24. cadmium transport out via antiport, reversible
   Cadmium [cytosol] + H+ [extracellular space] + potassium [extracellular space] <-> Cadmium [extracellular space] + H+ [cytosol] + potassium [cytosol]
   Genes: g.3605.peg.1558
   MetaNetX MNXR79902

25. potassium transport via uniport reversible (facilitated diffusion)
   potassium [extracellular space] <-> potassium [cytosol]
   MetaNetX MNXR3189

26. potassium proton antiporter irreversible
   H+ [extracellular space] + potassium [cytosol] -> H+ [cytosol] + potassium [extracellular space]
   Genes: g.3605.peg.567 or (g.3605.peg.1438 or g.3605.peg.278)

27. Zinc transport out via antiport
   H+ [extracellular space] + potassium [extracellular space] + Zinc [cytosol] <-> H+ [cytosol] + potassium [cytosol] + Zinc [extracellular space]
   Genes: g.3605.peg.1558
   MetaNetX MNXR27629

28. zinc transport via ABC system, EC 3.6.3.5
   ATP [cytosol] + H2O [cytosol] + Zinc [extracellular space] -> ADP [cytosol] + H+ [cytosol] + phosphate [cytosol] + Zinc [cytosol]
   Genes: g.3605.peg.1394 and (g.3605.peg.1111 or g.3605.peg.1566) and unknown gene
   MetaNetX MNXR5385

29. cellobiose transport via PEPPyr PTS
   cellobiose [extracellular space] + Phosphoenolpyruvate [cytosol] -> 6-Phospho-beta-D-glucosyl-(1,4)-D-glucose [cytosol] + Pyruvate [cytosol]
   Genes: (g.3605.peg.542 and g.3605.peg.955) or g.3605.peg.718
   MetaNetX MNXR66727

30. L-cysteinylglycine transport via ABC system
   ATP [cytosol] + L-cysteinylglycine [extracellular space] + H2O [cytosol] -> ADP [cytosol] + L-cysteinylglycine [cytosol] + H+ [cytosol] + phosphate [cytosol]
   Genes: g.3605.peg.1283 or g.3605.peg.1409 or g.3605.peg.1203 or (g.3605.peg.337 or g.3605.peg.42 or g.3605.peg.1576 or g.3605.peg.1186)
   MetaNetX MNXR1130

31. CO2 Transporter via Diffusion
   CO2 [extracellular space] <-> CO2 [cytosol]
   MetaNetX MNXR96810

32. cobalt transport in/out via permease (no H+)
   Co2+ [cytosol] <-> Co2+ [extracellular space]
   Genes: g.3605.peg.1227
   MetaNetX MNXR82021

33. cytosine transport in via proton symport
   cytosine [extracellular space] + H+ [extracellular space] -> cytosine [cytosol] + H+ [cytosol]

34. L-cysteine transport via ABC system, EC 3.6.3.21
   ATP [cytosol] + L-cysteine [extracellular space] + H2O [cytosol] -> ADP [cytosol] + L-cysteine [cytosol] + H+ [cytosol] + phosphate [cytosol]
   Genes: 888746.3.272_20.peg or 888746.3.536_19.peg
   MetaNetX MNXR1366

35. M-diaminopimelic acid ABC transport
   meso-2,6-Diaminoheptanedioate [extracellular space] + ATP [cytosol] + H2O [cytosol] -> meso-2,6-Diaminoheptanedioate [cytosol] + ADP [cytosol] + H+ [cytosol] + phosphate [cytosol]
   MetaNetX MNXR1433

36. Gemcitabine (2,2-difluorodeoxycytidine) Purine nucleoside ABC transporter
   ATP [cytosol] + Gemcitabine [extracellular space] + H2O [cytosol] -> ADP [cytosol] + Gemcitabine [cytosol] + H+ [cytosol] + phosphate [cytosol]
   Genes: 888746.3.187_23.peg or 888746.3.191_25.peg or 888746.3.192_24.peg or 888746.3.193_23.peg or 888746.3.194_22.peg

37. 2,2-Difluorodeoxyuridine export
   2,2-Difluorodeoxyuridine [cytosol] -> 2,2-Difluorodeoxyuridine [extracellular space]
   Genes: 888746.3.187_23.peg or 888746.3.191_25.peg or 888746.3.192_24.peg or 888746.3.193_23.peg or 888746.3.194_22.peg

38. Dopamine transport out via proton symport
   Dopamine [cytosol] + H+ [cytosol] -> Dopamine [extracellular space] + H+ [extracellular space]

39. ethanol reversible transport via proton symport
   Ethanol [extracellular space] + H+ [extracellular space] <-> Ethanol [cytosol] + H+ [cytosol]

40. iron (III) transport via ABC system, EC 3.6.3.30
   ATP [cytosol] + Fe3+ [extracellular space] + H2O [cytosol] -> ADP [cytosol] + Fe3+ [cytosol] + H+ [cytosol] + phosphate [cytosol]
   MetaNetX MNXR2227

41. formate transport via diffusion
   Formate [extracellular space] <-> Formate [cytosol]

42. D-fructose transport via PEP:Pyr PTS
   D-Fructose [extracellular space] + Phosphoenolpyruvate [cytosol] -> D-Fructose 1-phosphate [cytosol] + Pyruvate [cytosol]
   Genes: g.3605.peg.528 and g.3605.peg.528 and unknown gene and g.3605.peg.528 and g.3605.peg.260
   MetaNetX MNXR82881

43. Galactitol transport via PEP:Pyr PTS
   galactitol [extracellular space] + Phosphoenolpyruvate [cytosol] -> Galactitol 1-phosphate [cytosol] + Pyruvate [cytosol]
   Genes: g.3605.peg.260 and unknown genes
   MetaNetX MNXR2532

44. D-glucosamine transport via PEP:Pyr PTS
   D-Glucosamine [extracellular space] + Phosphoenolpyruvate [cytosol] -> D-Glucosamine 6-phosphate [cytosol] + Pyruvate [cytosol]
   Genes: g.3605.peg.260 and unknown gene
   MetaNetX MNXR2545

45. D-glucose transport via ABC system, EC 3.6.3.17
   ATP [cytosol] + D-glucose [extracellular space] + H2O [cytosol] -> ADP [cytosol] + D-glucose [cytosol] + H+ [cytosol] + phosphate [cytosol]
   Genes: g.3605.peg.555
   MetaNetX MNXR93922

46. D-glucose transport via PEP:Pyr PTS
   D-glucose [extracellular space] + Phosphoenolpyruvate [cytosol] -> D-Glucose 6-phosphate [cytosol] + Pyruvate [cytosol]
   Genes: unknown genes and g.3605.peg.260 and unknown gene) or (g.3605.peg.420 and g.3605.peg.420)
   MetaNetX MNXR93928

47. L-glutamate transport via proton symport, reversible
   L-glutamate [extracellular space] + H+ [extracellular space] <-> L-glutamate [cytosol] + H+ [cytosol]
   MetaNetX MNXR31615

48. Glycyl-L-asparagine transport via ABC system
   ATP [cytosol] + Glycyl-L-asparagine [extracellular space] + H2O [cytosol] -> ADP [cytosol] + Glycyl-L-asparagine [cytosol] + H+ [cytosol] + phosphate [cytosol]
   Genes: g.3605.peg.1283 or g.3605.peg.1409 or g.3605.peg.1203 or (g.3605.peg.337 or g.3605.peg.42 or g.3605.peg.1576 or g.3605.peg.1186)
   MetaNetX MNXR66738

49. Glycyl-L-aspartate transport via ABC system
   ATP [cytosol] + Glycyl-L-aspartate [extracellular space] + H2O [cytosol] -> ADP [cytosol] + Glycyl-L-aspartate [cytosol] + H+ [cytosol] + phosphate [cytosol]
   Genes: g.3605.peg.1283 or g.3605.peg.1409 or g.3605.peg.1203 or (g.3605.peg.42 or g.3605.peg.337 or g.3605.peg.1186 or g.3605.peg.1576)
   MetaNetX MNXR66732

50. Glycine betaine transport via ABC system
   ATP [cytosol] + glycine betaine [extracellular space] + H2O [cytosol] -> ADP [cytosol] + glycine betaine [cytosol] + H+ [cytosol] + phosphate [cytosol]
   Genes: g.3605.peg.1213 or g.3605.peg.1554
   MetaNetX MNXR2744

51. Gly-Cys ABC transporter
   ATP [cytosol] + Gly-Cys [extracellular space] + H2O [cytosol] -> ADP [cytosol] + Gly-Cys [cytosol] + H+ [cytosol] + phosphate [cytosol]
   Genes: g.3605.peg.1283 or g.3605.peg.1409 or g.3605.peg.1203 or (g.3605.peg.337 or g.3605.peg.42 or g.3605.peg.1576 or g.3605.peg.1186)
   MetaNetX MNXR29608

52. Glycerol Transport via Channel
   Glycerol [cytosol] <-> Glycerol [extracellular space]
   Genes: g.3605.peg.495
   MetaNetX MNXR100343

53. Glycyl-L-glutamine transport via ABC system
   ATP [cytosol] + Glycyl-L-glutamine [extracellular space] + H2O [cytosol] -> ADP [cytosol] + Glycyl-L-glutamine [cytosol] + H+ [cytosol] + phosphate [cytosol]
   Genes: g.3605.peg.1283 or g.3605.peg.1409 or g.3605.peg.1203 or (g.3605.peg.42 or g.3605.peg.337 or g.3605.peg.1186 or g.3605.peg.1576)
   MetaNetX MNXR66739

54. Glycyl-L-glutamate transport via ABC system
   ATP [cytosol] + Glycyl-L-glutamate [extracellular space] + H2O [cytosol] -> ADP [cytosol] + Glycyl-L-glutamate [cytosol] + H+ [cytosol] + phosphate [cytosol]
   Genes: g.3605.peg.1283 or g.3605.peg.1409 or g.3605.peg.1203 or (g.3605.peg.1186 or g.3605.peg.1576 or g.3605.peg.337 or g.3605.peg.42)
   MetaNetX MNXR66729

55. Transport of Glycylleucine by the Apical Pept1 Amino Acid Transporters
   Glycylleucine [extracellular space] + H+ [extracellular space] -> Glycylleucine [cytosol] + H+ [cytosol]
   Genes: g.3605.peg.1283 or g.3605.peg.1409 or g.3605.peg.1203 or (g.3605.peg.1186 or g.3605.peg.1576 or g.3605.peg.42 or g.3605.peg.337)
   MetaNetX MNXR100350

56. Glycyl-L-methionine transport via ABC system
   ATP [cytosol] + Glycyl-L-methionine [extracellular space] + H2O [cytosol] -> ADP [cytosol] + Glycyl-L-methionine [cytosol] + H+ [cytosol] + phosphate [cytosol]
   Genes: g.3605.peg.1283 or g.3605.peg.1409 or g.3605.peg.1203 or (g.3605.peg.1186 or g.3605.peg.1576 or g.3605.peg.42 or g.3605.peg.337)
   MetaNetX MNXR66730

57. Glycyl-L-phenylalanine transport via ABC system
   ATP [cytosol] + Glycylphenylalanine [extracellular space] + H2O [cytosol] -> ADP [cytosol] + Glycylphenylalanine [cytosol] + H+ [cytosol] + phosphate [cytosol]
   Genes: g.3605.peg.1283 or g.3605.peg.1409 or g.3605.peg.1203 or (g.3605.peg.42 or g.3605.peg.337 or g.3605.peg.1186 or g.3605.peg.1576)
   MetaNetX MNXR29610

58. Glycyl-L-proline transport via ABC system
   ATP [cytosol] + Glycylproline [extracellular space] + H2O [cytosol] -> ADP [cytosol] + Glycylproline [cytosol] + H+ [cytosol] + phosphate [cytosol]
   Genes: g.3605.peg.1283 or g.3605.peg.1409 or g.3605.peg.1203 or (g.3605.peg.1576 or g.3605.peg.1186 or g.3605.peg.42 or g.3605.peg.337)
   MetaNetX MNXR27780

59. Glycyl-L-tyrosine transport via ABC system
   ATP [cytosol] + Glycyl-L-tyrosine [extracellular space] + H2O [cytosol] -> ADP [cytosol] + Glycyl-L-tyrosine [cytosol] + H+ [cytosol] + phosphate [cytosol]
   Genes: g.3605.peg.1283 or g.3605.peg.1409 or g.3605.peg.1203 or (g.3605.peg.42 or g.3605.peg.337 or g.3605.peg.1576 or g.3605.peg.1186)
   MetaNetX MNXR29611

60. Glycine Reversible Transport via Proton Symport
   Glycine [extracellular space] + H+ [extracellular space] <-> Glycine [cytosol] + H+ [cytosol]
   MetaNetX MNXR100368

61. guanine transport in via proton symport
   Guanine [extracellular space] + H+ [extracellular space] -> Guanine [cytosol] + H+ [cytosol]

62. H2O Transport via Diffusion
   H2O [extracellular space] <-> H2O [cytosol]
   MetaNetX MNXR98641

63. Heme transport via ABC system, EC 3.6.3.41
   ATP [cytosol] + H2O [cytosol] + Protoheme [extracellular space] -> ADP [cytosol] + H+ [cytosol] + Protoheme [cytosol] + phosphate [cytosol]
   MetaNetX MNXR76153

64. Mercury (Hg+2) ABC transporter
   ATP [cytosol] + H2O [cytosol] + Hg2+ [cytosol] -> ADP [cytosol] + H+ [cytosol] + Hg2+ [extracellular space] + phosphate [cytosol]
   Genes: g.3605.peg.856 or g.3605.peg.976
   MetaNetX MNXR2956

65. Hydroxymethylpyrimidine transport via ABC
   4-Amino-5-hydroxymethyl-2-methylpyrimidine [extracellular space] + ATP [cytosol] + H2O [cytosol] -> 4-Amino-5-hydroxymethyl-2-methylpyrimidine [cytosol] + ADP [cytosol] + H+ [cytosol] + phosphate [cytosol]
   Genes: 888746.3.423.peg

66. L-isoleucine transport via ABC system
   ATP [cytosol] + H2O [cytosol] + L-isoleucine [extracellular space] -> ADP [cytosol] + H+ [cytosol] + L-isoleucine [cytosol] + phosphate [cytosol]
   Genes: 888746.3.1232_22.peg or 888746.3.1233_23.peg or 888746.3.1234_26.peg or 888746.3.1235_25.peg or 888746.3.1236.peg
   MetaNetX MNXR3094

67. L-isoleucine reversible transport via proton symport
   H+ [extracellular space] + L-isoleucine [extracellular space] <-> H+ [cytosol] + L-isoleucine [cytosol]
   Genes: g.3605.peg.9
   MetaNetX MNXR3095

68. Transport of L-Isoleucine  via Sodium Symport
   L-isoleucine [extracellular space] + Sodium [extracellular space] -> L-isoleucine [cytosol] + Sodium [cytosol]
   Genes: 888746.3.1115_27.peg
   MetaNetX MNXR100823

69. Lactose transport via PEP:Pyr PTS, EC 2.8.3.1
   Lactose [extracellular space] + Phosphoenolpyruvate [cytosol] -> Lactose 6-phosphate [cytosol] + Pyruvate [cytosol]
   Genes: g.3605.peg.792 or g.3605.peg.793 or g.3605.peg.792
   MetaNetX MNXR3198

70. L-leucine transport via ABC system
   ATP [cytosol] + H2O [cytosol] + L-leucine [extracellular space] -> ADP [cytosol] + H+ [cytosol] + L-leucine [cytosol] + phosphate [cytosol]
   Genes: 888746.3.1232_22.peg or 888746.3.1233_23.peg or 888746.3.1234_26.peg or 888746.3.1235_25.peg or 888746.3.1236.peg
   MetaNetX MNXR3222

71. L-leucine reversible transport via proton symport
   H+ [extracellular space] + L-leucine [extracellular space] <-> H+ [cytosol] + L-leucine [cytosol]
   Genes: g.3605.peg.9
   MetaNetX MNXR3223

72. Transport of L-Leucine via Sodium Symport
   L-leucine [extracellular space] + Sodium [extracellular space] -> L-leucine [cytosol] + Sodium [cytosol]
   Genes: 888746.3.1115_27.peg
   MetaNetX MNXR101056

73. L-Lactate Reversible Transport via Proton Symport
   H+ [extracellular space] + L-lactate [extracellular space] <-> H+ [cytosol] + L-lactate [cytosol]
   MetaNetX MNXR101277

74. maltohexaose transport via ABC system
   ATP [cytosol] + H2O [cytosol] + Maltohexaose [extracellular space] -> ADP [cytosol] + H+ [cytosol] + Maltohexaose [cytosol] + phosphate [cytosol]
   Genes: g.3605.peg.1187 or g.3605.peg.1263 or g.3605.peg.1176
   MetaNetX MNXR55687

75. Maltotriose transport via ABC system, EC 3.6.3
   ATP [cytosol] + H2O [cytosol] + maltotriose [extracellular space] -> ADP [cytosol] + H+ [cytosol] + maltotriose [cytosol] + phosphate [cytosol]
   Genes: g.3605.peg.1187 and unknown gene and g.3605.peg.1263 and g.3605.peg.1176
   MetaNetX MNXR55689

76. maltose transport via ABC system, EC 3.6.3.19
   ATP [cytosol] + H2O [cytosol] + Maltose [extracellular space] -> ADP [cytosol] + H+ [cytosol] + Maltose [cytosol] + phosphate [cytosol]
   Genes: g.3605.peg.555 or (g.3605.peg.1176 and g.3605.peg.1263 and g.3605.peg.1187)
   MetaNetX MNXR3403

77. maltose transport via PEP:Pyr PTS
   Maltose [extracellular space] + Phosphoenolpyruvate [cytosol] -> Maltose 6-phosphate [cytosol] + Pyruvate [cytosol]
   Genes: g.3605.peg.420 and unknown gene and g.3605.peg.420 and g.3605.peg.260
   MetaNetX MNXR3404

78. D-mannose transport via PEP:Pyr PTS
   D-Mannose [extracellular space] + Phosphoenolpyruvate [cytosol] -> D-Mannose 6-phosphate [cytosol] + Pyruvate [cytosol]
   Genes: g.3605.peg.1021 or (g.3605.peg.1077 and g.3605.peg.1470 and g.3605.peg.260 and unknown gene and g.3605.peg.1470)
   MetaNetX MNXR3429

79. L-methionyl-L-alanine transport via ABC system
   ATP [cytosol] + H2O [cytosol] + L-methionyl-L-alanine [extracellular space] -> ADP [cytosol] + H+ [cytosol] + L-methionyl-L-alanine [cytosol] + phosphate [cytosol]
   Genes: g.3605.peg.1283 or g.3605.peg.1409 or g.3605.peg.1203 or (g.3605.peg.1576 or g.3605.peg.1186 or g.3605.peg.337 or g.3605.peg.42)
   MetaNetX MNXR79907

80. D-methionine transport via ABC system
   ATP [cytosol] + H2O [cytosol] + D-Methionine [extracellular space] -> ADP [cytosol] + H+ [cytosol] + D-Methionine [cytosol] + phosphate [cytosol]
   Genes: g.3605.peg.1097 and unknown gene and g.3605.peg.1346
   MetaNetX MNXR3489

81. L-methionine S-oxide transport via ABC system
   ATP [cytosol] + H2O [cytosol] + L-Methionine Sulfoxide [extracellular space] -> ADP [cytosol] + H+ [cytosol] + L-Methionine Sulfoxide [cytosol] + phosphate [cytosol]
   Genes: g.3605.peg.1346 and unknown gene and g.3605.peg.1097
   MetaNetX MNXR3496

82. L-methionine R-oxide transport via ABC system
   ATP [cytosol] + H2O [cytosol] + L-methionine-R-sulfoxide [extracellular space] -> ADP [cytosol] + H+ [cytosol] + L-methionine-R-sulfoxide [cytosol] + phosphate [cytosol]
   Genes: g.3605.peg.1097 and unknown gene and g.3605.peg.1346
   MetaNetX MNXR27805

83. L-methionine transport via ABC system
   ATP [cytosol] + H2O [cytosol] + L-methionine [extracellular space] -> ADP [cytosol] + H+ [cytosol] + L-methionine [cytosol] + phosphate [cytosol]
   Genes: 888746.3.537_25.peg or 888746.3.539_23.peg or 888746.3.540_24.peg
   MetaNetX MNXR3503

84. Menaquinone Secretion/ Uptake (Menaquinone 8)
   Menaquinone 8 [cytosol] <-> Menaquinone 8 [extracellular space]

85. mannitol transport via PEP:Pyr PTS
   D-Mannitol [extracellular space] + Phosphoenolpyruvate [cytosol] -> D-Mannitol 1-phosphate [cytosol] + Pyruvate [cytosol]
   Genes: unknown genes and g.3605.peg.260
   MetaNetX MNXR38088

86. manganese transport via ABC system, EC 3.6.3.35
   ATP [cytosol] + H2O [cytosol] + Mn2+ [extracellular space] -> ADP [cytosol] + H+ [cytosol] + Mn2+ [cytosol] + phosphate [cytosol]
   Genes: unknown genes and g.3605.peg.582 and g.3605.peg.952
   MetaNetX MNXR19986

87. manganese transport in via proton symport
   H+ [extracellular space] + Mn2+ [extracellular space] -> H+ [cytosol] + Mn2+ [cytosol]
   Genes: g.3605.peg.17
   MetaNetX MNXR69476

88. Nicotinic acid transport in via ABC transporter
   ATP [cytosol] + H2O [cytosol] + Nicotinate [extracellular space] -> ADP [cytosol] + H+ [cytosol] + Nicotinate [cytosol] + phosphate [cytosol]
   Genes: 888746.3.1368.peg

89. Sodium Proton Antiporter (H:Na Is 1:1)
   H+ [extracellular space] + Sodium [cytosol] <-> H+ [cytosol] + Sodium [extracellular space]
   Genes: g.3605.peg.397 or (unknown gene and g.3605.peg.397)
   MetaNetX MNXR101803

90. Transport of Ammonium ion, EC 3.2.1.18
   Ammonium [extracellular space] <-> Ammonium [cytosol]
   MetaNetX MNXR82602

91. O2 Transport (Diffusion)
   O2 [extracellular space] <-> O2 [cytosol]
   MetaNetX MNXR102090

92. Lead (Pb+2) ABC transporter
   ATP [cytosol] + H2O [cytosol] + Lead [cytosol] -> ADP [cytosol] + H+ [cytosol] + Lead [extracellular space] + phosphate [cytosol]
   Genes: g.3605.peg.856 or g.3605.peg.976
   MetaNetX MNXR94339

93. phosphate transport via ABC system, EC 3.6.3.27
   ATP [cytosol] + H2O [cytosol] + phosphate [extracellular space] -> ADP [cytosol] + H+ [cytosol] + 2 phosphate [cytosol]
   Genes: g.3605.peg.876 and g.3605.peg.568 and g.3605.peg.484 and (g.3605.peg.252 or g.3605.peg.409)
   MetaNetX MNXR4293

94. PIt7ir
   3 Sodium [extracellular space] + phosphate [extracellular space] -> 3 Sodium [cytosol] + phosphate [cytosol]
   Genes: g.3605.peg.1393

95. Pantothenate transport via ECF transporter
   ATP [cytosol] + H2O [cytosol] + (R)-Pantothenate [extracellular space] -> ADP [cytosol] + H+ [cytosol] + phosphate [cytosol] + (R)-Pantothenate [cytosol]
   Genes: 888746.3.1551.peg

96. L-proline transport via ABC system
   ATP [cytosol] + H2O [cytosol] + L-proline [extracellular space] -> ADP [cytosol] + H+ [cytosol] + phosphate [cytosol] + L-proline [cytosol]
   Genes: g.3605.peg.1213 or g.3605.peg.1554
   MetaNetX MNXR4453

97. Putrescine-ABC transport, EC 3.6.3.31
   ATP [cytosol] + H2O [cytosol] + Putrescine [extracellular space] -> ADP [cytosol] + H+ [cytosol] + phosphate [cytosol] + Putrescine [cytosol]
   Genes: unknown genes and g.3605.peg.729 and g.3605.peg.188 and unknown genes
   MetaNetX MNXR29076

98. Pyridoxamine transport via ECF transporter
   ATP [cytosol] + H2O [cytosol] + Pyridoxamine [extracellular space] -> ADP [cytosol] + H+ [cytosol] + phosphate [cytosol] + Pyridoxamine [cytosol]

99. Pyridoxine transport via ECF transporter
   ATP [cytosol] + H2O [cytosol] + Pyridoxine [extracellular space] -> ADP [cytosol] + H+ [cytosol] + phosphate [cytosol] + Pyridoxine [cytosol]

100. Pyridoxal transport via ECF transporter
   ATP [cytosol] + H2O [cytosol] + Pyridoxal [extracellular space] -> ADP [cytosol] + H+ [cytosol] + phosphate [cytosol] + Pyridoxal [cytosol]

101. Ubiquinone-8 uptake via ABC transporter
   ATP [cytosol] + H2O [cytosol] + Ubiquinone-8 [extracellular space] -> ADP [cytosol] + H+ [cytosol] + phosphate [cytosol] + Ubiquinone-8 [cytosol]

102. riboflavin transport in via proton symport reversible
   H+ [extracellular space] + Riboflavin [extracellular space] <-> H+ [cytosol] + Riboflavin [cytosol]
   Genes: g.3605.peg.989
   MetaNetX MNXR4624

103. Riboflavin Transport (ATP Dependent)
   ATP [cytosol] + H2O [cytosol] + Riboflavin [extracellular space] -> ADP [cytosol] + H+ [cytosol] + phosphate [cytosol] + Riboflavin [cytosol]
   Genes: 888746.3.1058.peg
   MetaNetX MNXR104031

104. salicin transport via PEP:Pyr PTS
   Phosphoenolpyruvate [cytosol] + Salicin [extracellular space] -> Pyruvate [cytosol] + Salicin 6-phosphate [cytosol]
   Genes: unknown genes and g.3605.peg.260 and unknown genes
   MetaNetX MNXR55898

105. D sorbitol transport via PEPPyr PTS
   Phosphoenolpyruvate [cytosol] + D-glucitol [extracellular space] -> Pyruvate [cytosol] + D-Sorbitol 6-phosphate [cytosol]
   Genes: unknown genes and g.3605.peg.260
   MetaNetX MNXR4785

106. L-serine reversible transport via proton symport
   H+ [extracellular space] + L-serine [extracellular space] <-> H+ [cytosol] + L-serine [cytosol]
   MetaNetX MNXR104352

107. Siroheme transport via ABC system
   ATP [cytosol] + H2O [cytosol] + Siroheme [extracellular space] -> ADP [cytosol] + H+ [cytosol] + phosphate [cytosol] + Siroheme [cytosol]

108. sulfate transport in via proton symport
   H+ [extracellular space] + sulfate [extracellular space] <-> H+ [cytosol] + sulfate [cytosol]
   MetaNetX MNXR4870

109. spermidine transport via ABC system, EC 3.6.3.31
   ATP [cytosol] + H2O [cytosol] + Spermidine [extracellular space] -> ADP [cytosol] + H+ [cytosol] + phosphate [cytosol] + Spermidine [cytosol]
   Genes: unknown genes and g.3605.peg.188 and g.3605.peg.729
   MetaNetX MNXR29075

110. Dopamine transport out via proton symport
   H+ [cytosol] + Serotonin [cytosol] -> H+ [extracellular space] + Serotonin [extracellular space]

111. succinate transport via proton symport
   H+ [extracellular space] + Succinate [extracellular space] <-> H+ [cytosol] + Succinate [cytosol]
   MetaNetX MNXR4949

112. sucrose transport via PEP:Pyr PTS, EC 2.7.1.69
   Phosphoenolpyruvate [cytosol] + Sucrose [extracellular space] -> Pyruvate [cytosol] + Sucrose 6-phosphate [cytosol]
   Genes: g.3605.peg.328 and g.3605.peg.328 and g.3605.peg.260 and unknown gene
   MetaNetX MNXR4963

113. thiamine transport via ABC system
   ATP [cytosol] + H2O [cytosol] + Thiamin [extracellular space] -> ADP [cytosol] + H+ [cytosol] + phosphate [cytosol] + Thiamin [cytosol]
   Genes: 888746.3.844_44.peg or 888746.3.845_43.peg or 888746.3.846_25.peg
   MetaNetX MNXR5051

114. trehalose transport via PEP:Pyr PTS, EC 2.7.1.69
   Phosphoenolpyruvate [cytosol] + Trehalose [extracellular space] -> Pyruvate [cytosol] + alpha,alpha-Trehalose 6-phosphate [cytosol]
   Genes: unknown genes and g.3605.peg.260
   MetaNetX MNXR5126

115. Tryptamine transport out via proton symport
   H+ [cytosol] + Tryptamine [cytosol] -> H+ [extracellular space] + Tryptamine [extracellular space]

116. uracil transport in via proton symport
   H+ [extracellular space] + uracil [extracellular space] -> H+ [cytosol] + uracil [cytosol]
   Genes: g.3605.peg.201

117. L-valine transport via ABC system
   ATP [cytosol] + H2O [cytosol] + L-valine [extracellular space] -> ADP [cytosol] + H+ [cytosol] + phosphate [cytosol] + L-valine [cytosol]
   Genes: 888746.3.1232_22.peg or 888746.3.1233_23.peg or 888746.3.1234_26.peg or 888746.3.1235_25.peg or 888746.3.1236.peg
   MetaNetX MNXR5322

118. L-valine reversible transport via proton symport
   H+ [extracellular space] + L-valine [extracellular space] <-> H+ [cytosol] + L-valine [cytosol]
   Genes: g.3605.peg.9
   MetaNetX MNXR5323

119. L-Valine Transport in via Sodium Symport
   Sodium [extracellular space] + L-valine [extracellular space] -> Sodium [cytosol] + L-valine [cytosol]
   Genes: 888746.3.1115_27.peg
   MetaNetX MNXR105189

120. xanthine transport in via proton symport
   H+ [extracellular space] + Xanthine [extracellular space] -> H+ [cytosol] + Xanthine [cytosol]
   Genes: 888746.3.1592.peg

121. Major Facilitator(MFS) TCDB:2.A.1.14.6
   Chloride [extracellular space] <-> Chloride [cytosol]
   Genes: g.3605.peg.813
   MetaNetX MNXR1218

122. 7-Aminoclonazepam transport, reversible, hypothetical reaction
   7-Aminoclonazepam [extracellular space] <-> 7-Aminoclonazepam [cytosol]

123. 7-Amino Nitrozepam transport, reversible, hypothetical reaction
   7-Amino Nitrozepam [extracellular space] <-> 7-Amino Nitrozepam [cytosol]

124. Chloramphenicol transport, reversible, hypothetical reaction
   Chloramphenicol [extracellular space] <-> Chloramphenicol [cytosol]

125. Clonazepam transport, reversible, hypothetical reaction
   Clonazepam [extracellular space] <-> Clonazepam [cytosol]

126. Nitrosochloramphenicol transport, reversible, hypothetical reaction
   Nitrosochloramphenicol [extracellular space] <-> Nitrosochloramphenicol [cytosol]

127. Nitrazepam transport, reversible, hypothetical reaction
   Nitrazepam, Benzalin, Neozepam [extracellular space] <-> Nitrazepam, Benzalin, Neozepam [cytosol]

128. Copper transport via ABC system, EC 3.6.3.4
   ATP [cytosol] + Cu2+ [extracellular space] + H2O [cytosol] -> ADP [cytosol] + Cu2+ [cytosol] + H+ [cytosol] + phosphate [cytosol]
   Genes: g.3605.peg.856 or g.3605.peg.976
   MetaNetX MNXR19990

129. Copper export via ATPase, EC 3.6.3, 3.6.3.4
   ATP [cytosol] + Cu2+ [cytosol] + H2O [cytosol] -> ADP [cytosol] + Cu2+ [extracellular space] + H+ [cytosol] + phosphate [cytosol]
   Genes: g.3605.peg.976 or g.3605.peg.856
   MetaNetX MNXR19990

130. Folate Transport by ABCa11
   ATP [cytosol] + Folate [cytosol] + H2O [cytosol] -> ADP [cytosol] + Folate [extracellular space] + H+ [cytosol] + phosphate [cytosol]
   Genes: 888746.3.497_27.peg or 888746.3.498_27.peg or 888746.3.499_26.peg

131. Folate Transport via Proton Symport
   Folate [extracellular space] + H+ [extracellular space] <-> Folate [cytosol] + H+ [cytosol]
   MetaNetX MNXR99612

132. Transport of L-Histidine by Y+ Transporter
   L-histidine [cytosol] <-> L-histidine [extracellular space]
   Genes: 888746.3.1263_16.peg

133. L histidine transport in via proton symport
   H+ [extracellular space] + L-histidine [extracellular space] -> H+ [cytosol] + L-histidine [cytosol]

134. magnesium transport via ABC system, EC 3.6.3.2
   ATP [cytosol] + H2O [cytosol] + magnesium [extracellular space] -> ADP [cytosol] + H+ [cytosol] + magnesium [cytosol] + phosphate [cytosol]
   MetaNetX MNXR3513

135. magnesium transport in/out via permease (no H+)
   magnesium [cytosol] <-> magnesium [extracellular space]
   Genes: g.3605.peg.1227
   MetaNetX MNXR3516

Genes: g.3605.peg.260, 888746.3.327_55.peg, 888746.3.328_54.peg, 888746.3.329_56.peg, g.3605.peg.1283, g.3605.peg.1409, g.3605.peg.1203, g.3605.peg.1576, g.3605.peg.1186, g.3605.peg.42, g.3605.peg.337, g.3605.peg.555, 888746.3.1071_30.peg, 888746.3.312_30.peg, 888746.3.223_16.peg, g.3605.peg.830, g.3605.peg.800, g.3605.peg.699, g.3605.peg.856, g.3605.peg.976, g.3605.peg.1558, g.3605.peg.542, g.3605.peg.955, g.3605.peg.718, g.3605.peg.1227, 888746.3.272_20.peg, 888746.3.536_19.peg, 888746.3.187_23.peg, 888746.3.191_25.peg, 888746.3.192_24.peg, 888746.3.193_23.peg, 888746.3.194_22.peg, 888746.3.497_27.peg, 888746.3.498_27.peg, 888746.3.499_26.peg, g.3605.peg.528, g.3605.peg.420, g.3605.peg.1213, g.3605.peg.1554, g.3605.peg.495, 888746.3.1263_16.peg, 888746.3.423.peg, 888746.3.1232_22.peg, 888746.3.1233_23.peg, 888746.3.1234_26.peg, 888746.3.1235_25.peg, 888746.3.1236.peg, g.3605.peg.9, 888746.3.1115_27.peg, g.3605.peg.567, g.3605.peg.1438, g.3605.peg.278, g.3605.peg.792, g.3605.peg.793, g.3605.peg.1187, g.3605.peg.1263, g.3605.peg.1176, g.3605.peg.1021, g.3605.peg.1077, g.3605.peg.1470, g.3605.peg.1097, g.3605.peg.1346, 888746.3.537_25.peg, 888746.3.539_23.peg, 888746.3.540_24.peg, g.3605.peg.582, g.3605.peg.952, g.3605.peg.17, 888746.3.1368.peg, g.3605.peg.397, g.3605.peg.876, g.3605.peg.568, g.3605.peg.484, g.3605.peg.252, g.3605.peg.409, g.3605.peg.1393, 888746.3.1551.peg, g.3605.peg.729, g.3605.peg.188, g.3605.peg.989, 888746.3.1058.peg, g.3605.peg.328, 888746.3.844_44.peg, 888746.3.845_43.peg, 888746.3.846_25.peg, g.3605.peg.201, 888746.3.1592.peg, g.3605.peg.1394, g.3605.peg.1111, g.3605.peg.1566, g.3605.peg.813

Subsystem: Transport, extracellular